A KEGG organism pathway
Organism: Blastochloris tepida (Prokaryotes > Bacteria > Alphaproteobacteria > Blastochloris)
The steps and any description are KEGG's general ones. This genome's genes are matched to them by orthology.

## Genes
rpoB (BLTE_17920): DNA-directed RNA polymerase subunit beta [K03043; EC 2.7.7.6]
rpoC (BLTE_17910): DNA-directed RNA polymerase subunit beta' [K03046; EC 2.7.7.6]
rpoA (BLTE_17600): DNA-directed RNA polymerase subunit alpha [K03040; EC 2.7.7.6]
rpoZ (BLTE_11210): DNA-directed RNA polymerase subunit omega [K03060; EC 2.7.7.6]

Name of this pathway: RNA polymerase - Blastochloris tepida
KEGG pathway blag03020
Class: Genetic Information Processing > Transcription
